Sulfur Metabolism (SMP0425023)

Organism: Acinetobacter junii SH205
Category: Metabolite Pathway / Metabolic
Propagated by homology from SMP0000939

Summary:
The sulfur metabolism pathway starts in three possible ways. The first is the uptake of sulfate through an active transport reaction via a sulfate transport system containing an ATP-binding protein which hydrolyses ATP. Sulfate is converted by the sulfate adenylyltransferase enzymatic complex to adenosine phosphosulfate through the addition of adenine from a molecule of ATP, along with one phosphate group. Adenosine phosphosulfate is further converted to phoaphoadenosine phosphosulfate through an ATP hydrolysis and dehydrogenation reaction by the adenylyl-sulfate kinase. Phoaphoadenosine phosphosulfate is finally dehydrogenated and converted to sulfite by phosphoadenosine phosphosulfate reductase. This reaction requires magnesium, and adenosine 3',5'-diphosphate is the bi-product. A thioredoxin is also oxidized. Sulfite can also be produced from the dehydrogenation of cyanide along with the conversion of thiosulfate to thiocyanate by the thiosulfate sulfurtransferase enzymatic complex. Sulfite next undergoes a series of reactions that lead to the production of pyruvic acid, which is a precursor for pathways such as gluconeogenesis. The first reaction in this series is the conversion of sulfite to hydrogen sulfide through hygrogenation and the deoxygenation of sulfite to form a water molecule. The reaction is catalyzed by the sulfite reductase [NADPH] flavoprotein alpha and beta components. Siroheme, 4Fe-4S, flavin mononucleotide, and FAD function as cofactors or prosthetic groups. Hydrogen sulfide next undergoes dehydrogenation in a reversible reaction to form L-Cysteine and acetic acid, via the cysteine synthase complex and the coenzyme pyridoxal 5'-phosphate. L-Cysteine is dehydrogenated and converted to 2-aminoacrylic acid (a bronsted acid) and hydrogen sulfide(which may be reused) by a larger enzymatic complex composed of cysteine synthase A/B, protein malY, cystathionine-β-lyase, and tryptophanase, along with the coenzyme pyridoxal 5'-phosphate. 2-aminoacrylic acid isomerizes to 2-iminopropanoate, which along with a water molecule and a hydrogen ion is lastly converted to pyruvic acid and ammonium in a spontaneous fashion. The second possible initial starting point for sulfur metabolism is the import of taurine(an alternate sulfur source) into the cytoplasm via the taurine ABC transporter complex. Taurine, oxoglutaric acid, and oxygen are converted to sulfite by the alpha-ketoglutarate-dependent taurine dioxygenase. Carbon dioxide, succinic acid, and aminoacetaldehyde are bi-products of this reaction. Sulfite next enters pyruvic acid synthesis as already described. The third variant of sulfur metabolism starts with the import of an alkyl sulfate into the cytoplasm via an aliphatic sulfonate ABC transporter complex which hydrolyses ATP. The alkyl sulfate is dehydrogenated and along with oxygen is converted to sulfite and an aldehyde by the FMNH2-dependent alkanesulfonate monooxygenase enzyme. Water and flavin mononucleotide(which is used in a subsequent reaction as a prosthetic group) are also produced. Sulfite is next converted to pyruvic acid by the process already described.

Reactions among these elements:
1. 2-Aminoacrylic acid => 2-iminopropanoate
2. 2-iminopropanoate + Water + Hydrogen Ion => Ammonium + Pyruvic acid
3. Taurine + Oxoglutaric acid + Oxygen => Sulfite + Succinic acid + Aminoacetaldehyde + Carbon dioxide; catalysed by taurine dioxygenase
4. O-Acetylserine + Hydrogen sulfide => Hydrogen Ion + Acetic acid + L-Cysteine; catalysed by cysteine synthase
5. O-Acetylserine => Hydrogen Ion + Acetic acid + L-Cysteine; catalysed by cysteine synthase

Proteins:
Putative aliphatic sulfonates transport permease protein ssuC; Sulfate adenylyltransferase subunit 2; Sulfate adenylyltransferase subunit 1; Sulfurtransferase; Reductase; Aminotransferase; Cysteine synthase; tRNA dimethylallyltransferase; 3'(2'),5'-bisphosphate nucleotidase cysQ; Taurine dioxygenase; Sulfate-binding protein; Sulfate transport system permease protein cysT; Sulfate/thiosulfate import ATP-binding protein cysA; Pyruvate dehydrogenase

Genes in the diagram:
tauA, HMPREF0026_01560, HMPREF0026_01561, HMPREF0026_02867, HMPREF0026_02865, HMPREF0026_02864, cysD, cysN, HMPREF0026_01724, HMPREF0026_00716, HMPREF0026_02579, HMPREF0026_02565, HMPREF0026_02202, HMPREF0026_00129, HMPREF0026_02192, HMPREF0026_01909, cysM, cysK, miaA, cysQ, tauD, cysH, HMPREF0026_01474, cysW, cysT, cysA

Compounds and other labels in the diagram:
2-Aminoacrylic acid; 2-iminopropanoate; 4Fe-4S; Acetic acid; Adenosine; Adenosine 3',5'-diphosphate; Adenosine diphosphate; Adenosine phosphosulfate; Adenosine triphosphate; alkylsulfonate; Aminoacetaldehyde; Ammonium; an aldehyde; Carbon dioxide; Cyanide; FAD; Flavin Mononucleotide; FMNH2; Hydrogen Ion; Hydrogen sulfide; L-Cysteine; Magnesium; NADP; NADPH; O-Acetylserine; oxidized thioredoxin ; Oxoglutaric acid; Oxygen; Phosphate; Phosphoadenosine phosphosulfate; Protein; Pyridoxal 5'-phosphate; Pyrophosphate; Pyruvic acid; reduced thioredoxin; Siroheme; Succinic acid; Sulfate; Sulfite; Taurine; Thiocyanate; Thiosulfate; Water